Organism: Chenopodium quinoa
Source: MapMan bin assignment (PLAZA 5.0)

Beta-ring (2):
LOC110693868, LOC110729592

Beta-ring (2):
- LOC110701158 (protein LUTEIN DEFICIENT 5, chloroplastic-like)
- LOC110736478 (protein LUTEIN DEFICIENT 5, chloroplastic-like)

Epsilon-ring (2):
AUR62026972, LOC110683094

Subgroup 4 (1):
LOC110681953

MapMan bin: Secondary metabolism > terpenoids > carotenoid biosynthesis > xanthophylls > carotenoid hydroxylase activities
Identifier: 9.1.6.2.1
Parent bin: Secondary metabolism > terpenoids > carotenoid biosynthesis > xanthophylls
Child terms with annotated genes: Secondary metabolism > terpenoids > carotenoid biosynthesis > xanthophylls > carotenoid hydroxylase activities > carotenoid beta-ring hydroxylase (BCH) (2); Secondary metabolism > terpenoids > carotenoid biosynthesis > xanthophylls > carotenoid hydroxylase activities > carotenoid beta-ring hydroxylase (LUT5) (2); Secondary metabolism > terpenoids > carotenoid biosynthesis > xanthophylls > carotenoid hydroxylase activities > carotenoid epsilon-ring hydroxylase (LUT1) (2); Secondary metabolism > terpenoids > carotenoid biosynthesis > xanthophylls > carotenoid hydroxylase activities > carotenoid hydroxylase (1)
